Organism: Gallus gallus

Ligands in cell-cell communication lists:
1. APP: listed by ConnectomeDB2025; inferred from the human pair; PMID 16118793
2. CNTN1 (Contactin-1): listed by ConnectomeDB2025; inferred from the human pair; PMID 14567914
3. DLL1: listed by ConnectomeDB2025; inferred from the human pair; PMID 10958687, 30289388, 32820046, 11006133, 12482954, 18182388
4. DLL4: listed by ConnectomeDB2025; inferred from the human pair; PMID 30289388, 32820046, 18182388
5. EGFL7: listed by ConnectomeDB2025; inferred from the human pair; PMID 19503073
6. JAG1: listed by ConnectomeDB2025; inferred from the human pair; PMID 10551863, 10958687, 32820046, 11006133, 12482954, 14714274, 18182388, 19147503
7. JAG2: listed by ConnectomeDB2025; inferred from the human pair; PMID 10958687, 32820046, 11006133, 18182388
8. MDK: listed by ConnectomeDB2025; inferred from the human pair; PMID 18469519
9. MFAP5: listed by ConnectomeDB2025; inferred from the human pair; PMID 32293074
10. MFNG: listed by ConnectomeDB2025; inferred from the human pair; PMID 11346656
11. YBX1 (Y-box-binding protein 1): listed by ConnectomeDB2025; inferred from the human pair; PMID 30321499

Receptor: NOTCH2